One subsystem of EMBL GEMs Bacillus methanolicus MGA3, a genome-scale metabolic model of Bacillus methanolicus MGA3: 3 reactions and 3 genes.
The model file names no subsystems; reactions are grouped by the subsystem or pathway that their identifiers have in BiGG, VMH, KEGG or MetaCyc, so a group may be only a fragment of its pathway.

1. Amidase, EC 3.5.1.4
   H2O + Acetamide -> Acetate + Ammonium  (cytosol)
   Genes: WP_003349895.1

2. Choline dehydrogenase, EC 1.1.1.1
   Choline + Nicotinamide adenine dinucleotide -> Betaine aldehyde + H+ + Nicotinamide adenine dinucleotide - reduced  (cytosol)
   Genes: WP_003347814.1

3. D amino acid oxidase, EC 1.4.3.3
   D-Alanine + H2O + O2 -> Hydrogen peroxide + Ammonium + Pyruvate  (cytosol)
   Genes: WP_003348508.1

Genes: WP_003349895.1, WP_003347814.1, WP_003348508.1

Subsystem: Other Amino Acid Metabolism